PCDHB1: predicted functional interactions
Reactome functional interaction network. Organism: Homo sapiens.

- PCDHB1 has a predicted functional interaction (classifier score) with CDHR4 (0.89), DCHS2 (0.89).